A KEGG organism pathway
Organism: Ehrlichia chaffeensis Liberty (Prokaryotes > Bacteria > Alphaproteobacteria > Ehrlichia)
The steps and any description are KEGG's general ones. This genome's genes are matched to them by orthology.

[Genes]
- ECHLIB_0141: type I secretion outer membrane , TolC family protein [K12340]
- secD (ECHLIB_0075): protein-export membrane protein SecD [K03072]
- secF (ECHLIB_0991): protein-export membrane protein SecF [K03074]
- secE (ECHLIB_0199): preprotein translocase, SecE subunit [K03073]
- secG (ECHLIB_0921): preprotein translocase, SecG subunit [K03075]
- secY (ECHLIB_0694): preprotein translocase, SecY subunit [K03076]
- yajC (ECHLIB_0152): preprotein translocase, YajC subunit [K03210]
- yidC (ECHLIB_0357): membrane protein insertase, YidC/Oxa1 family [K03217]
- secA (ECHLIB_0038): preprotein translocase, SecA subunit [K03070; EC 7.4.2.8]
- ftsY (ECHLIB_0070): signal recognition particle-docking protein FtsY [K03110]
- secB (ECHLIB_0865): protein-export chaperone SecB [K03071]
- ffh (ECHLIB_0651): signal recognition particle protein [K03106; EC 3.6.5.4]
- tatA (ECHLIB_0299): twin arginine-targeting translocase, TatA/E family protein [K03116]
- ECHLIB_0367: mttA/Hcf106 family protein [K03116]
- tatC (ECHLIB_0567): twin arginine-targeting protein translocase TatC [K03118]
- ECHLIB_0630: type IV secretory pathway, VirB3-like family protein [K03198]
- ECHLIB_1034: conjugal transfer family protein [K03204]
- virB9 (ECHLIB_0878): P-type conjugative transfer protein VirB9 [K03204]
- ECHLIB_0626: trbL/VirB6 plasmid conjugal transfer family protein [K03201]
- ECHLIB_0627: trbL/VirB6 plasmid conjugal transfer family protein [K03201]
- ECHLIB_0628: trbL/VirB6 plasmid conjugal transfer family protein [K03201]
- ECHLIB_0625: trbL/VirB6 plasmid conjugal transfer family protein [K03201]
- ECHLIB_1033: virB8 family protein [K03203]
- ECHLIB_0549: virB8 family protein [K03203]
- ECHLIB_1035: bacterial conjugation TrbI-like family protein [K03195]
- ECHLIB_0129: AAA-like domain protein [K03199; EC 7.4.2.8]
- ECHLIB_0629: type IV secretion/conjugal transfer ATPase, VirB4 family protein [K03199; EC 7.4.2.8]
- virB11 (ECHLIB_1036): P-type DNA transfer ATPase VirB11 [K03196; EC 7.4.2.8]
- ECHLIB_1037: type IV secretory system Conjugative DNA transfer family protein [K03205; EC 7.4.2.8]

Name of this pathway: Bacterial secretion system - Ehrlichia chaffeensis Liberty
KEGG pathway echl03070
Class: Environmental Information Processing > Membrane transport
